MapMan bin: Vesicle trafficking > Golgi-ER retrograde trafficking > vesicle tethering > COG tethering complex > component COG1
Species: Digitaria exilis
Database: MapMan bin assignment (PLAZA 5.0)
Identifier: 22.2.3.1.1
Parent bin: Vesicle trafficking > Golgi-ER retrograde trafficking > vesicle tethering > COG tethering complex

Genes assigned to this bin (2):
- Dexi5A01G0028800
- Dexi5B01G0029050
